A KEGG organism pathway
Organism: Trachypithecus francoisi (Francois's langur) (Eukaryotes > Animals > Mammals > Primates)
The steps and any description are KEGG's general ones. This genome's genes are matched to them by orthology.

## Genes
- POLE3 (117098799): DNA polymerase epsilon subunit 3 [K02326; EC 2.7.7.7]
- RUVBL1 (117083345): ruvB-like 1 isoform X1 [K04499; EC 5.6.2.4]
- UCHL5 (117076055): ubiquitin carboxyl-terminal hydrolase isozyme L5 isoform X1 [K05610; EC 3.4.19.12]
- 117082191: LOW QUALITY PROTEIN: ubiquitin carboxyl-terminal hydrolase isozyme L5-like [K05610; EC 3.4.19.12]
- ACTG1 (117066827): actin, cytoplasmic 2 [K05692]
- ACTB (117072721): actin, cytoplasmic 1 [K05692]
- 117081956: actin, cytoplasmic 1-like [K05692]
- 117083152: actin [K05692]
- 117094375: LOW QUALITY PROTEIN: actin-like [K05692]
- HDAC1 (117092947): histone deacetylase 1 [K06067; EC 3.5.1.98]
- 117094391: histone deacetylase 1-like [K06067; EC 3.5.1.98]
- HDAC2 (117096953): histone deacetylase 2 isoform X1 [K06067; EC 3.5.1.98]
- TRRAP (117072005): transformation/transcription domain-associated protein isoform X1 [K08874]
- YY1 (117071389): transcriptional repressor protein YY1 [K09201]
- 117072790: histone-binding protein RBBP4 [K10752]
- RBBP4 (117092941): histone-binding protein RBBP4 [K10752]
- 117064072: histone H2A.Z-like [K11251]
- 117064124: histone H2A.Z [K11251]
- 117065844: core histone macro-H2A.1 isoform X1 [K11251]
- 117073316: histone H2A.V isoform X1 [K11251]
- 117075192: histone H2A type 3 [K11251]
- 117075504: histone H2A type 2-A [K11251]
- 117075505: histone H2A type 2-A [K11251]
- 117075506: histone H2A type 2-A [K11251]
- 117075507: histone H2A type 2-A [K11251]
- 117075508: histone H2A type 2-B [K11251]
- 117075509: histone H2A type 2-C [K11251]
- 117075990: histone H2A type 2-B [K11251]
- 117075991: histone H2A type 2-C [K11251]
- 117077296: histone H2A-Bbd type 2/3-like isoform X1 [K11251]
- 117078354: histone H2A-Bbd type 2/3 [K11251]
- 117080404: histone H2AX [K11251]
- 117082573: core histone macro-H2A.2 [K11251]
- 117086823: histone H2A type 1-A [K11251]
- 117086835: histone H2A type 1-C [K11251]
- 117086854: histone H2A type 1 [K11251]
- 117086855: histone H2A type 1 [K11251]
- 117086856: histone H2A type 1-J [K11251]
- 117086857: histone H2A type 1-H [K11251]
- 117086875: histone H2A type 1-H-like [K11251]
- 117086880: histone H2A type 1 [K11251]
- 117086882: histone H2A type 1 [K11251]
- 117088332: histone H2A type 1-B [K11251]
- 117088333: histone H2A type 1-D [K11251]
- 117088334: histone H2A type 1-B [K11251]
- 117088500: uncharacterized protein LOC117088500 [K11251]
- 117090467: histone H2A.J [K11251]
- 117092023: histone H2A.Z-like [K11251]
- KAT5 (117081729): histone acetyltransferase KAT5 isoform X1 [K11304; EC 2.3.1.48]
- ING3 (117072060): inhibitor of growth protein 3 [K11319]
- 117089164: E1A-binding protein p400 [K11320; EC 5.6.2.-]
- BRD8 (117065810): bromodomain-containing protein 8 [K11321]
- EPC1 (117082654): enhancer of polycomb-like protein [K11322]
- EPC2 (117095023): enhancer of polycomb-like protein [K11322]
- DMAP1 (117092706): DNA methyltransferase 1-associated protein 1 [K11324]
- RUVBL2 (117091539): ruvB-like 2 isoform X1 [K11338; EC 5.6.2.3]
- MORF4L1 (117070312): mortality factor 4-like protein 1 isoform X1 [K11339]
- 117095080: mortality factor 4-like protein 1 [K11339]
- ACTL6A (117083767): actin-like protein 6A isoform X1 [K11340]
- YEATS4 (117089763): YEATS domain-containing protein 4 [K11341]
- MORF4L2 (117078330): mortality factor 4-like protein 2 [K11342]
- MRGBP (117069052): MRG-binding protein [K11343]
- MEAF6 (117092859): chromatin modification-related protein EAF6 [K11344]
- MBD2 (117063881): methyl-CpG-binding domain protein 2 [K11590]
- MBD3 (117075322): methyl-CpG-binding domain protein 3 [K11591]
- CHD3 (117067742): chromodomain-helicase-DNA-binding protein 3 [K11642; EC 5.6.2.-]
- CHD4 (117090634): chromodomain-helicase-DNA-binding protein 4 [K11643; EC 5.6.2.-]
- SMARCA4 (117076060): transcription activator BRG1 isoform X1 [K11647; EC 5.6.2.-]
- SMARCA2 (117098519): probable global transcription activator SNF2L2 isoform X1 [K11647; EC 5.6.2.-]
- SMARCB1 (117096557): SWI/SNF-related matrix-associated actin-dependent regulator of chromatin subfamily B member 1 isoform X1 [K11648]
- SMARCC1 (117080512): SWI/SNF complex subunit SMARCC1 isoform X1 [K11649]
- SMARCC2 (117089945): SWI/SNF complex subunit SMARCC2 isoform X1 [K11649]
- SMARCD2 (117067433): SWI/SNF-related matrix-associated actin-dependent regulator of chromatin subfamily D member 2 isoform X1 [K11650]
- SMARCD3 (117073618): SWI/SNF-related matrix-associated actin-dependent regulator of chromatin subfamily D member 3 isoform X1 [K11650]
- SMARCD1 (117090143): SWI/SNF-related matrix-associated actin-dependent regulator of chromatin subfamily D member 1 isoform X1 [K11650]
- SMARCE1 (117067057): SWI/SNF-related matrix-associated actin-dependent regulator of chromatin subfamily E member 1 isoform X1 [K11651]
- ACTL6B (117072285): actin-like protein 6B isoform X1 [K11652]
- ARID1A (117093056): AT-rich interactive domain-containing protein 1A isoform X1 [K11653]
- ARID1B (117097243): AT-rich interactive domain-containing protein 1B isoform X1 [K11653]
- SMARCA5 (117085968): SWI/SNF-related matrix-associated actin-dependent regulator of chromatin subfamily A member 5 isoform X1 [K11654; EC 5.6.2.-]
- BAZ1A (117069815): bromodomain adjacent to zinc finger domain protein 1A [K11655]
- RSF1 (117080690): remodeling and spacing factor 1 [K11657]
- BAZ1B (117072508): bromodomain adjacent to zinc finger domain protein 1B [K11658]
- RBBP7 (117078271): histone-binding protein RBBP7 [K11659]
- MTA3 (117062407): metastasis-associated protein MTA [K11660]
- MTA1 (117071263): metastasis-associated protein MTA [K11660]
- MTA2 (117081102): metastasis-associated protein MTA [K11660]
- SRCAP (117087672): helicase SRCAP/SWR1 [K11661; EC 5.6.2.-]
- ACTR6 (117089560): actin-related protein 6 [K11662]
- ZNHIT1 (117072348): zinc finger HIT domain-containing protein 1 [K11663]
- VPS72 (117076287): vacuolar protein sorting-associated protein 72 [K11664]
- INO80 (117070823): chromatin-remodeling ATPase INO80 [K11665; EC 5.6.2.-]
- INO80B (117062057): INO80 complex subunit B [K11666]
- INO80C (117063982): INO80 complex subunit C [K11667]
- 117067442: INO80 complex subunit C [K11667]
- INO80D (117094616): INO80 complex subunit D [K11668]
- INO80E (117087618): INO80 complex subunit E [K11669]
- TFPT (117093657): TCF3 fusion partner [K11670]
- NFRKB (117079936): nuclear factor related to kappa-B-binding protein [K11671]
- ACTR5 (117068769): actin-related protein 5 [K11672]
- ACTR8 (117083008): actin-related protein 8 [K11673]
- MCRS1 (117090165): microspherule protein 1 [K11674]
- BRD7 (117087767): bromodomain-containing protein 7 [K11723]
- SMARCA1 (117077598): SWI/SNF-related matrix-associated actin-dependent regulator of chromatin subfamily A member 1 [K11727; EC 5.6.2.-]
- BPTF (117067373): nucleosome-remodeling factor subunit BPTF [K11728]
- PBRM1 (117082863): protein polybromo-1 isoform X1 [K11757]
- ARID2 (117090244): AT-rich interactive domain-containing protein 2 isoform X1 [K11765]
- DPF2 (117081609): zinc finger protein ubi-d4 isoform X1 [K13196]
- BAZ2A (117089919): bromodomain adjacent to zinc finger domain protein 2A isoform X1 [K15224]
- SS18 (117064039): protein SSXT [K15623]
- SS18L1 (117069031): protein SSXT [K15623]
- BRD9 (117064671): bromodomain-containing protein 9 [K22184]
- PHF10 (117096858): BRG1-associated factor 45A [K22197]
- DPF1 (117092459): zinc finger protein neuro-d4/cer-d4 [K22198]
- GATAD2A (117076630): transcriptional repressor p66 [K23194]
- 117083827: transcriptional repressor p66 [K23194]
- PHF6 (117077421): PHD finger protein 6 [K23310]
- BACC1 (117067815): chromatin complexes subunit BAP18 [K23406]
- BCL7B (117072509): B-cell CLL/lymphoma 7 protein [K25605]
- BCL7C (117087673): B-cell CLL/lymphoma 7 protein [K25605]
- BCL7A (117089259): B-cell CLL/lymphoma 7 protein [K25605]
- BICRA (117091480): BRD4-interacting chromatin-remodeling complex-associated protein [K25612]
- 117096078: cat eye syndrome critical region protein 2 [K25830]
- BAZ2B (117094965): bromodomain adjacent to zinc finger domain protein 2B [K26167]
- 117062874: cyclin-dependent kinase 2-associated protein 1 [K26454]
- CDK2AP1 (117089224): cyclin-dependent kinase 2-associated protein 1 [K26454]

Name of this pathway: ATP-dependent chromatin remodeling - Trachypithecus francoisi (Francois's langur)
KEGG pathway tfn03082
Class: Genetic Information Processing > Chromosome
